Tricarboxylic acid cycle in Vibrio caribbeanicus ATCC BAA-2122

Class: Carbohydrate metabolism. Proteins placed by automatic annotation (unreviewed entries).

Sub-pathway: isocitrate from oxaloacetate
Step 1 of 2: citrate synthase (unknown stereospecificity) (EC 2.3.3.16); citrate (Si)-synthase (EC 2.3.3.1). Genes: gltA (VIBC2010_13106, E3BPT2)
  oxaloacetate + acetyl-CoA + H2O = citrate + CoA + H(+) [RHEA:16845]
Step 1 of 2: citrate synthase (unknown stereospecificity) (EC 2.3.3.16); citrate (Si)-synthase (EC 2.3.3.1); 2-methylcitrate synthase (EC 2.3.3.5). Genes: VIBC2010_14704 (E3BNQ0)
  oxaloacetate + acetyl-CoA + H2O = citrate + CoA + H(+) [RHEA:16845]
  propanoyl-CoA + oxaloacetate + H2O = (2S,3S)-2-methylcitrate + CoA + H(+) [RHEA:23780]
Step 2 of 2: aconitate hydratase (EC 4.2.1.3); 2-methylisocitrate dehydratase (EC 4.2.1.99). Genes: VIBC2010_01828 (E3BM47)
  citrate = D-threo-isocitrate [RHEA:10336]
  (2S,3R)-3-hydroxybutane-1,2,3-tricarboxylate = 2-methyl-cis-aconitate + H2O [RHEA:17941]

Sub-pathway: succinate from succinyl-CoA (ligase route)
Step 1 of 1: succinate--CoA ligase (ADP-forming) (EC 6.2.1.5); succinate--CoA ligase (GDP-forming) (EC 6.2.1.4). Genes: sucD (VIBC2010_13066, E3BPS4), sucC (VIBC2010_13071, E3BPS5)
  succinate + ATP + CoA = succinyl-CoA + ADP + phosphate [RHEA:17661]
  GTP + succinate + CoA = succinyl-CoA + GDP + phosphate [RHEA:22120]

Sub-pathway: fumarate from succinate (eukaryal route)
Step 1 of 1: succinate dehydrogenase (EC 1.3.5.1). Genes: sdhA (VIBC2010_13091, E3BPS9)
  a quinone + succinate = fumarate + a quinol [RHEA:40523]

Sub-pathway: (S)-malate from fumarate
Step 1 of 1: fumarate hydratase (EC 4.2.1.2). Genes: fumC (VIBC2010_07909, E3BJV9)
  (S)-malate = fumarate + H2O [RHEA:12460]

Not placed at a step:
Other members. Genes: VIBC2010_13096 (E3BPT0)
